Anaplerotic Reactions in Prochlorococcus marinus str NATL2A
Subsystem of EMBL GEMs Prochlorococcus marinus str NATL2A, a genome-scale metabolic model of Prochlorococcus marinus str NATL2A. It holds 3 reactions and 3 genes.
The model file names no subsystems; reactions are grouped by the subsystem or pathway that their identifiers have in BiGG, VMH, KEGG or MetaCyc, so a group may be only a fragment of its pathway.

1. Inorganic diphosphatase (PPA), EC 3.6.1.1
   H2O + Diphosphate => H+ + 2 Phosphate  (cytosol)
   Genes: WP_011294422.1 or WP_011294476.1

2. Inorganic triphosphatase (PPA2), EC 3.6.1.25
   H2O + Inorganic triphosphate => H+ + Phosphate + Diphosphate  (cytosol)
   Genes: WP_011294422.1

3. Phosphoenolpyruvate carboxylase (PPC), EC 4.1.1.31
   CO2 + H2O + Phosphoenolpyruvate => H+ + Oxaloacetate + Phosphate  (cytosol)
   Genes: WP_011295491.1

Genes: WP_011294422.1, WP_011294476.1, WP_011295491.1